L-histidine biosynthesis in Dethiobacter alkaliphilus AHT 1

Class: Amino-acid biosynthesis. Proteins placed by automatic annotation (unreviewed entries).

Sub-pathway: L-histidine from 5-phospho-alpha-D-ribose 1-diphosphate
Step 1 of 9: ATP phosphoribosyltransferase (EC 2.4.2.17). Genes: hisG (DealDRAFT_1409, C0GG00)
  1-(5-phospho-beta-D-ribosyl)-ATP + diphosphate = 5-phospho-alpha-D-ribose 1-diphosphate + ATP [RHEA:18473]
Step 3 of 9: phosphoribosyl-AMP cyclohydrolase (EC 3.5.4.19); phosphoribosyl-ATP diphosphatase (EC 3.6.1.31). Genes: hisI (DealDRAFT_1403, C0GFZ4)
  1-(5-phospho-beta-D-ribosyl)-5'-AMP + H2O = 1-(5-phospho-beta-D-ribosyl)-5-[(5-phospho-beta-D-ribosylamino)methylideneamino]imidazole-4-carboxamide [RHEA:20049]
  1-(5-phospho-beta-D-ribosyl)-ATP + H2O = 1-(5-phospho-beta-D-ribosyl)-5'-AMP + diphosphate + H(+) [RHEA:22828]
Step 4 of 9: 1-(5-phosphoribosyl)-5-[(5-phosphoribosylamino)methylideneamino]imidazole-4-carboxamide isomerase (EC 5.3.1.16). Genes: hisA (DealDRAFT_1405, C0GFZ6)
  1-(5-phospho-beta-D-ribosyl)-5-[(5-phospho-beta-D-ribosylamino)methylideneamino]imidazole-4-carboxamide = 5-[(5-phospho-1-deoxy-D-ribulos-1-ylimino)methylamino]-1-(5-phospho-beta-D-ribosyl)imidazole-4-carboxamide [RHEA:15469]
Step 5 of 9: imidazole glycerol-phosphate synthase (EC 4.3.2.10). Genes: hisF (DealDRAFT_1404, C0GFZ5), hisF (DealDRAFT_2874, C0GK65)
  5-[(5-phospho-1-deoxy-D-ribulos-1-ylimino)methylamino]-1-(5-phospho-beta-D-ribosyl)imidazole-4-carboxamide + L-glutamine = D-erythro-1-(imidazol-4-yl)glycerol 3-phosphate + 5-amino-1-(5-phospho-beta-D-ribosyl)imidazole-4-carboxamide + L-glutamate + H(+) [RHEA:24793]
Step 5 of 9: imidazole glycerol-phosphate synthase (EC 4.3.2.10); glutaminase (EC 3.5.1.2). Genes: hisH (DealDRAFT_1406, C0GFZ7)
  5-[(5-phospho-1-deoxy-D-ribulos-1-ylimino)methylamino]-1-(5-phospho-beta-D-ribosyl)imidazole-4-carboxamide + L-glutamine = D-erythro-1-(imidazol-4-yl)glycerol 3-phosphate + 5-amino-1-(5-phospho-beta-D-ribosyl)imidazole-4-carboxamide + L-glutamate + H(+) [RHEA:24793]
  L-glutamine + H2O = L-glutamate + NH4(+) [RHEA:15889]
Step 6 of 9: imidazoleglycerol-phosphate dehydratase (EC 4.2.1.19). Genes: hisB (DealDRAFT_1407, C0GFZ8)
  D-erythro-1-(imidazol-4-yl)glycerol 3-phosphate = 3-(imidazol-4-yl)-2-oxopropyl phosphate + H2O [RHEA:11040]
Step 7 of 9: histidinol-phosphate transaminase (EC 2.6.1.9). Genes: hisC (DealDRAFT_0299, C0GCU0)
  L-histidinol phosphate + 2-oxoglutarate = 3-(imidazol-4-yl)-2-oxopropyl phosphate + L-glutamate [RHEA:23744]
Step 8 of 9: histidinol-phosphatase (EC 3.1.3.15). Genes: DealDRAFT_1402 (C0GFZ3)
  L-histidinol phosphate + H2O = L-histidinol + phosphate [RHEA:14465]
Step 9 of 9: histidinol dehydrogenase (EC 1.1.1.23). Genes: hisD (DealDRAFT_1408, C0GFZ9)
  L-histidinol + 2 NAD(+) + H2O = L-histidine + 2 NADH + 3 H(+) [RHEA:20641]

Not placed at a step:
Other members. Genes: hisZ (DealDRAFT_1410, C0GG01)
